MapMan bin: Cell wall organisation > cutin and suberin > cuticular lipid formation > alkane-forming pathway > CER1-CER3 alkane-forming complex
Species: Aquilegia oxysepala
Database: MapMan bin assignment (PLAZA 5.0)
Identifier: 21.9.1.7.1
Parent bin: Cell wall organisation > cutin and suberin > cuticular lipid formation > alkane-forming pathway
Child terms with annotated genes: Cell wall organisation > cutin and suberin > cuticular lipid formation > alkane-forming pathway > CER1-CER3 alkane-forming complex > aldehyde decarbonylase component CER1 (2); Cell wall organisation > cutin and suberin > cuticular lipid formation > alkane-forming pathway > CER1-CER3 alkane-forming complex > aldehyde-generating component CER3 (2); Cell wall organisation > cutin and suberin > cuticular lipid formation > alkane-forming pathway > CER1-CER3 alkane-forming complex > electron supply module (7)

Cell wall organisation > cutin and suberin > cuticular lipid formation > alkane-forming pathway > CER1-CER3 alkane-forming complex > aldehyde decarbonylase component CER1 (2):
Aqoxy1G01870, Aqoxy2G03719

Cell wall organisation > cutin and suberin > cuticular lipid formation > alkane-forming pathway > CER1-CER3 alkane-forming complex > aldehyde-generating component CER3 (2):
Aqoxy7G03248, Aqoxy7G02489

Cell wall organisation > cutin and suberin > cuticular lipid formation > alkane-forming pathway > CER1-CER3 alkane-forming complex > electron supply module (7):
Aqoxy1G00099, Aqoxy1G01296, Aqoxy2G01883, Aqoxy3G01563, Aqoxy6G01895, Aqoxy6G02773, Aqoxy7G00023
